S-adenosyl-L-methionine biosynthesis in Corynebacterium lowii

Class: Amino-acid biosynthesis. Proteins placed by automatic annotation (unreviewed entries).

Sub-pathway: S-adenosyl-L-methionine from L-methionine
Step 1 of 1: methionine adenosyltransferase (EC 2.5.1.6). Genes: metK (Clow_01964, A0A0Q1E014)
  L-methionine + ATP + H2O = S-adenosyl-L-methionine + phosphate + diphosphate [RHEA:21080]
